EMBL GEMs Propionivibrio dicarboxylicus DSM 5885: Reactions with no subsystem
Organism: Propionivibrio dicarboxylicus DSM 5885
15 reactions and 15 genes.

reaction | equation | compartment | EC | gene rule | PMID
Alcohol dehydrogenase (propanol) | NAD+ + 1-Propanol <=> H+ + NADH + Propanal | cytosol | 1.1.1.202 | WP_091940077.1 or WP_091940080.1 | -
Alcohol dehydrogenase (butanol) NADP depnedent | NADP+ + Butanol => Butanal + H+ + NADPH | cytosol | 1.1.1, 1.1.1.-, 1.1.1.1 | WP_091931716.1 | -
CYSS2 | O-Acetyl-L-serine + Thiosulfate => Acetate + S-Sulfo-L-cysteine | cytosol | 2.5.1.47 | WP_091936314.1 | -
SCYSSL | 2 Reduced glutathione + S-Sulfo-L-cysteine <=> L-Cysteine + Oxidized glutathione + H+ + Sulfite | cytosol | - | - | -
Cysteine lyase (nadph) | L-Cysteine + H+ + NADPH => L-Alanine + Hydrogen sulfide + NADP+ | cytosol | - | WP_091938793.1 | -
Biomass reaction | 0.000215957 10-Formyltetrahydrofolate + 0.497466 L-Alanine + 0.000215957 S-Adenosyl-L-methionine + 0.286451 L-Arginine + 0.233442 L-Asparagine + 0.233442 L-Aspartate + 52.4155 ATP + 0.00504062 Calcium + 0.00504062 Chloride + 0.000557809 CoA + 9.68419e-05 Co2+ + 0.129292 CTP + 0.000686609 Cu2+ + 0.0886878 L-Cysteine + 0.0253397 DATP + 0.0261638 DCTP + 0.0261638 DGTP + 0.0253397 DTTP + 0.000215957 FAD + 0.00650293 Fe2+ + 0.00756142 Fe3+ + 0.254849 L-Glutamine + 0.254849 L-Glutamate + 0.59329 Glycine + 0.208303 GTP + 47.0666 H2O + 0.0917461 L-Histidine + 0.281354 L-Isoleucine + 0.189029 Potassium + 0.436303 L-Leucine + 0.332324 L-Lysine + 0.148832 L-Methionine + 0.00840103 Magnesium + 0.000215957 5,10-Methylenetetrahydrofolate + 0.000669178 Mn2+ + 9.68419e-05 Menaquinol 8 + 0.00177318 NAD+ + 0.000432883 NADP+ + 0.179414 L-Phenylalanine + 0.214074 L-Proline + 0.000215957 Pyridoxal 5'-phosphate + 0.000215957 Riboflavin + 0.208977 L-Serine + 0.004201 Sulfate + 0.000215957 5,6,7,8-Tetrahydrofolate + 0.000215957 Thiamine diphosphate + 0.245675 L-Threonine + 0.0550478 L-Tryptophan + 0.133541 L-Tyrosine + 0.0968419 Undecaprenyl-diphospho-N-acetylmuramoyl-(N-acetylglucosamine)-L-ala-D-glu-meso-2,6-diaminopimeloyl-D-ala-D-ala + 0.139553 UTP + 0.409798 L-Valine + 0.000330231 Zinc => 52.2462 ADP + 52.2462 H+ + 52.242 Phosphate + 0.749462 Diphosphate | cytosol | - | - | -
Glutaredoxin reductase | Glutaredoxin (oxidized) + 2 Reduced glutathione => Glutaredoxin (reduced) + Oxidized glutathione | cytosol | 1.8.4.2 | WP_091938722.1 or WP_091939092.1 | -
HOPNTAL3 | 4-Hydroxy-2-oxopentanoate => Acetaldehyde + Pyruvate | cytosol | 4.1.3.39 | WP_091940603.1 | -
Acetaldehyde:ferredoxin oxidoreductase | Acetaldehyde + H2O + Ferredoxin (oxidized form 4:2) => Acetate + 3 H+ + Ferredoxin (reduced form 4:2) | cytosol | - | WP_091938596.1 | -
Ferredoxin : nadp reductase | H+ + NADH + 2 NADP+ + Ferredoxin (reduced form 4:2) => NAD+ + 2 NADPH + Ferredoxin (oxidized form 4:2) | cytosol | - | WP_091935102.1 | -
Pyruvate synthase | CoA + Pyruvate + Ferredoxin (oxidized form 4:2) <=> Acetyl-CoA + CO2 + H+ + Ferredoxin (reduced form 4:2) | cytosol | - | WP_091933321.1 | -
Hydroxymethylglutaryl CoA synthase (ir) | Acetoacetyl-CoA + Acetyl-CoA + H2O => CoA + H+ + Hydroxymethylglutaryl CoA | cytosol | 2.3.3.10 | - | -
Phosphoglycerate mutase | 3-Phospho-D-glycerate <=> D-Glycerate 2-phosphate | cytosol | 5.4.2.12 | WP_091934340.1 or WP_091938787.1 | -
PPGKr | D-Glucose 6-phosphate + H2O => D-Glucose + Phosphate | cytosol | 3.1.3.9 | WP_091935056.1 | -
Phosphonate hydrogenase (periplasm) | H2O + Phosphonate => H2 + Phosphate | periplasm | - | WP_091937703.1 | -